Oxidoreductases: acting on the CH-CH group of donors (EC 1.3) in the metabolic network rhea_STAAN of Staphylococcus aureus (strain N315)

- hydrogen peroxide-dependent heme synthase: heme b + 2 CO2 + 4 H2O <=> Fe-coproporphyrin III + 2 H(+) + 2 H2O2 [generic compartment 1]. Genes: SA0544. EC 1.3.98.5
- prephenate dehydrogenase: NADH + CO2 + 3-(4-hydroxyphenyl)pyruvate <=> NAD(+) + prephenate [generic compartment 1]. Genes: SA1197. EC 1.3.1.12
- UDP-N-acetylmuramate dehydrogenase: UDP-N-acetyl-alpha-D-muramate + NADP(+) <=> NADPH + H(+) + UDP-N-acetyl-3-O-(1-carboxyvinyl)-alpha-D-glucosamine [generic compartment 1]. Genes: SA0693. EC 1.3.1.98
- hydrogen peroxide-dependent heme synthase: heme b + CO2 + 2 H2O <=> harderoheme III + H(+) + H2O2 [generic compartment 1]. Genes: SA0544. EC 1.3.98.5
- 4,4'-diapophytoene desaturase (4,4'-diapolycopene-forming): 3 FADH2 + 6 H(+) + all-trans-4,4'-diaponeurosporene <=> 3 FAD + 15-cis-4,4'-diapophytoene [generic compartment 1]. Genes: SA2348. EC 1.3.8.2
- hydrogen peroxide-dependent heme synthase: Fe-coproporphyrin III + H(+) + H2O2 <=> harderoheme III + CO2 + 2 H2O [generic compartment 1]. Genes: SA0544. EC 1.3.98.5
